Glycerophospholipid metabolism - Paracoccus aminovorans
KEGG pathway pamn00564
Organism: Paracoccus aminovorans (Prokaryotes > Bacteria > Alphaproteobacteria > Paracoccus)
Genes are placed on KEGG's reference pathway by orthology. The organism may not use every step.
Class: Metabolism > Lipid metabolism

## Reactions
* Phosphatidate => CDP-diacylglycerol. CTP + Phosphatidate <=> Diphosphate + CDP-diacylglycerol (R01799, EC 2.7.7.41). Catalysed by phosphatidate cytidylyltransferase: JCM7685_1613, pAMV3p0023.
* sn-Glycerol 3-phosphate <=> Glycerone phosphate. sn-Glycerol 3-phosphate + NAD+ <=> Glycerone phosphate + NADH + H+ (R00842, EC 1.1.1.94). Catalysed by glycerol-3-phosphate dehydrogenase (NAD(P)+): gpsA (JCM7685_0814).
* 1-Acyl-sn-glycerol 3-phosphate => Phosphatidate. Phosphatidate + CoA <=> 1-Acyl-sn-glycerol 3-phosphate + Acyl-CoA (R02241, EC 2.3.1.51). Catalysed by 1-acyl-sn-glycerol-3-phosphate acyltransferase: JCM7685_0797.
* sn-Glycerol 3-phosphate <=> Glycerone phosphate. sn-Glycerol 3-phosphate + NADP+ <=> Glycerone phosphate + NADPH + H+ (R00844, EC 1.1.1.94). Catalysed by glycerol-3-phosphate dehydrogenase (NAD(P)+): gpsA.
* sn-Glycerol 3-phosphate <=> Glycerone phosphate. sn-Glycerol 3-phosphate + FAD <=> Glycerone phosphate + FADH2 (R00848, EC 1.1.5.3). Catalysed by glycerol-3-phosphate dehydrogenase: glpD (pAMV3p0095).
* sn-Glycerol 3-phosphate => CDP-glycerol. CTP + sn-Glycerol 3-phosphate <=> Diphosphate + CDP-glycerol (R00856, EC 2.7.7.39). Catalysed by glycerol-3-phosphate cytidylyltransferase: JCM7685_2733.
* sn-Glycerol 3-phosphate => 1-Acyl-sn-glycerol 3-phosphate. Acyl phosphate + sn-Glycerol 3-phosphate <=> 1-Acyl-sn-glycerol 3-phosphate + Orthophosphate (R12241, EC 2.3.1.275). Catalysed by acyl phosphate:glycerol-3-phosphate acyltransferase: plsY (JCM7685_0418).
* CDP-diacylglycerol => Phosphatidylglycerophosphate. CDP-diacylglycerol + sn-Glycerol 3-phosphate <=> CMP + Phosphatidylglycerophosphate (R01801, EC 2.7.8.5). Catalysed by CDP-diacylglycerol---glycerol-3-phosphate 3-phosphatidyltransferase: JCM7685_0651.
* Phosphatidylglycerol => Cardiolipin. 2 Phosphatidylglycerol <=> Cardiolipin + Glycerol (R07390, EC 2.7.8.-). Catalysed by cardiolipin synthase A/B: JCM7685_0829.
* CDP-diacylglycerol => Phosphatidylcholine. CDP-diacylglycerol + Choline <=> CMP + Phosphatidylcholine (R05794, EC 2.7.8.24). Catalysed by phosphatidylcholine synthase: JCM7685_2671.

## Other genes on the map
* JCM7685_1343: lysophospholipase [K01048; EC 3.1.1.5]
* JCM7685_1561: phosphatidylglycerophosphatase
